Clusters of the STRING functional association network
Organism: Providencia stuartii

Histidine biosynthetic process, and Novobiocin biosynthesis: pat, pheA, tyrA, speG_2, tyrB, hisE, hisF, hisA, hisH, hisB, hisC, hisD, hisG, aspC
Histidine biosynthesis: hisE, hisF, hisA, hisH, hisB, hisC, hisD, hisG
rRNA-binding: rplC, rplD, rplW, rplB, rplV, rplP, rpmC, rplN, rplX, rplE, rpsH, rplF, rplR, rpsE, rpmD, rplO, secY
Novobiocin biosynthesis: pat, pheA, tyrA, tyrB, aspC
Arginine biosynthesis, and Threonine biosynthetic process: dapA_1, dapB, thrC, thrB, thrA, lysC, argD, asd, metL, argE, argC, argB, argG, argH, argR, argA, dapD
Threonine biosynthetic process: thrC, thrB, thrA, lysC, asd, metL
Large ribosomal subunit, and rRNA-binding: rpsH, rplF, rplR, rpsE, rpmD, rplO
Arginine biosynthesis: argC, argB, argG, argH, argA
Valine, leucine and isoleucine biosynthesis, and Pyruvate oxidase POXB-like, PP-binding domain: ilvG_1, ydiA, ppsA_1, pykA, ldhA, maeB, dld, APG50483.1, ilvH, ilvI, leuA, leuB, leuC, leuD, poxB_1, dmlA, ilvN, ilvB, norG, poxB_2, ilvG_2, ilvM, ilvE, ilvD_1, ilvA, ilvC
Valine, leucine and isoleucine biosynthesis, and Pyruvate oxidase POXB-like, PP-binding domain: ilvG_1, pykA, ldhA, maeB, dld, ilvH, ilvI, leuA, leuB, leuC, leuD, poxB_1, dmlA, ilvN, ilvB, poxB_2, ilvG_2, ilvM, ilvA, ilvC
Valine, leucine and isoleucine biosynthesis: ilvG_1, ilvH, ilvI, leuA, leuB, leuC, leuD, dmlA, ilvN, ilvB, ilvG_2, ilvM, ilvA, ilvC
C5-Branched dibasic acid metabolism: ilvG_1, ilvH, ilvI, ilvN, ilvB, ilvC
Mixed, incl. Pyruvate kinase, and Lactate oxidation: pykA, ldhA, maeB, dld, poxB_2
Serine dehydratase beta chain, and Haloacid dehalogenase-like hydrolase: ghrA, sdaA, serB, gph, sdaB, sdaC_1
Pentose phosphate pathway, and Glycolysis: eda_1, ydjH_1, glpX, pykF, prs, zwf_1, gapA, fbaB, pdxB, serA, rpiA, glgC, malP, rbsK_1, eno, APG50951.1, galU_1-2, fbaA, pgk, epd, tktA, talB, cobC, deoB, deoA, deoC, rbsK_3, deoC2, gntK, pgi, ilvD_2, eda_2, yihX, glgB, glgA, cga, zwf_2, gnd_2, uxuA, lsrF, hprA, rpe_2, rbsK_2, pfkA, tpiA, fbp, glxK, gpmA, pgl, gnd_2-2, pgm, serC, agp
Pentose phosphate pathway, and Glycolysis: eda_1, ydjH_1, glpX, pykF, prs, zwf_1, gapA, fbaB, pdxB, serA, rpiA, rbsK_1, eno, APG50951.1, fbaA, pgk, epd, tktA, talB, cobC, deoB, deoA, deoC, rbsK_3, deoC2, gntK, pgi, ilvD_2, eda_2, zwf_2, gnd_2, uxuA, lsrF, hprA, rpe_2, rbsK_2, pfkA, tpiA, fbp, glxK, gpmA, pgl, gnd_2-2, serC
Pentose phosphate pathway, and Glycolysis: glpX, pykF, prs, gapA, fbaB, pdxB, serA, rbsK_1, eno, fbaA, pgk, epd, tktA, talB, cobC, deoB, deoA, deoC, rbsK_3, deoC2, pgi, lsrF, hprA, rbsK_2, pfkA, tpiA, fbp, glxK, gpmA, serC
Pentose phosphate pathway, and Glycolysis: glpX, pykF, prs, gapA, fbaB, pdxB, rbsK_1, eno, fbaA, pgk, epd, tktA, talB, deoB, deoA, deoC, rbsK_3, deoC2, pgi, lsrF, rbsK_2, pfkA, tpiA, fbp
Glycolytic process, and Fructose 1,6-bisphosphate 1-phosphatase activity: glpX, pykF, gapA, fbaB, eno, fbaA, pgk, tktA, talB, pgi, lsrF, pfkA, tpiA, fbp
Transketolase or transaldolase activity, and Phosphofructokinase activity: glpX, tktA, talB, pgi, pfkA
Glycolysis: pykF, gapA, eno, fbaA, pgk, tpiA
Ribokinase, and Diphosphotransferase activity: prs, rbsK_1, rbsK_3, deoC2, rbsK_2
L-serine biosynthetic process, and Phosphoglycerate mutase activity: serA, cobC, hprA, glxK, gpmA, serC
Pentose-phosphate shunt, and KDPG/KHG aldolase: eda_1, ydjH_1, zwf_1, APG50951.1, gntK, ilvD_2, eda_2, zwf_2, gnd_2, pgl, gnd_2-2
Pentose-phosphate shunt: zwf_1, APG50951.1, zwf_2, gnd_2, pgl
Mixed, incl. Large ribosomal subunit, and Nucleotide-binding alpha-beta plait domain superfamily: rplC, rplD, rplW, rplB, rplV, rplP, rpmC
Glycogen biosynthesis, and Six-hairpin glycosidase superfamily: glgC, malP, glgB, glgA, cga
Mixed, incl. Oxidoreduction-driven active transmembrane transporter activity, and Fatty acid biosynthesis: fabI, ychM_1, APG49955.1, APG50068.1, fabG_3, fabF, acpP, fabG, fabD, fabH_2, APG50353.1, APG50374.1, nuoN, nuoM, nuoL, nuoK, nuoJ, nuoI, nuoH, nuoG, nuoF, nuoE, nuoC, nuoB, ndhC, fabB, lvr, APG50549.1, yfhL, acpS, phlA, budC, ppiB, fabH_1, APG50885.1, APG51234.1, cyoA, cyoB, cyoC, cyoD, cyoE, yajR, APG51418.1, fabG_8, yhjJ_1, APG51768.1, fabG_3-2, fabG_6, APG52049.1, bfd, bfr, fklB, APG52950.1, fabA
Mixed, incl. Oxidoreduction-driven active transmembrane transporter activity, and Quinone: ychM_1, APG49955.1, APG50068.1, acpP, APG50353.1, APG50374.1, nuoN, nuoM, nuoL, nuoK, nuoJ, nuoI, nuoH, nuoG, nuoF, nuoE, nuoC, nuoB, ndhC, yfhL, acpS, phlA, ppiB, APG50885.1, APG51234.1, cyoA, cyoB, cyoC, cyoD, cyoE, yajR, APG51418.1, yhjJ_1, APG51768.1, fklB, APG52950.1
Mixed, incl. Oxidoreduction-driven active transmembrane transporter activity, and Phosphopantetheine: APG49955.1, acpP, APG50353.1, nuoN, nuoM, nuoL, nuoK, nuoJ, nuoI, nuoH, nuoG, nuoF, nuoE, nuoC, nuoB, ndhC, yfhL, acpS, APG51234.1, cyoA, cyoB, cyoC, cyoD, cyoE, yajR, yhjJ_1, APG51768.1, APG52950.1
NADH dehydrogenase (quinone) activity, and NAD(P)-binding domain: APG49955.1, APG50353.1, nuoN, nuoM, nuoL, nuoK, nuoJ, nuoI, nuoH, nuoG, nuoF, nuoE, nuoC, nuoB, ndhC, yfhL, yhjJ_1, APG52950.1
NADH dehydrogenase (quinone) activity: nuoN, nuoM, nuoL, nuoK, nuoJ, nuoI, nuoH, nuoG, nuoF, nuoE, nuoB, ndhC
ATP synthesis coupled electron transport, and Quinone: nuoN, nuoM, nuoK, nuoJ, nuoH
Cytochrome bo3 ubiquinol oxidase activity: cyoA, cyoB, cyoC, cyoD, cyoE
Mixed, incl. Helicase-associated domain, and Protein peptidyl-prolyl isomerization: APG50374.1, phlA, ppiB, APG50885.1, fklB
Fatty acid biosynthesis, and Short-chain dehydrogenase/reductase, conserved site: fabI, fabG_3, fabF, fabG, fabD, fabH_2, fabB, lvr, APG50549.1, budC, fabH_1, fabG_8, fabG_3-2, fabG_6, APG52049.1, bfd, bfr, fabA
Fatty acid biosynthesis: fabI, fabG_3, fabF, fabG, fabD, fabH_2, fabB, fabH_1, fabG_8, fabG_3-2, fabG_6, fabA
3-oxoacyl-[acyl-carrier-protein] synthase activity, and Acyl transferase domain: fabF, fabG, fabD, fabH_2, fabH_1
Iron-sulfur cluster assembly, and 2Fe-2S: sufA, sufB, sufC, sufD, sufS, sufE, iscX, fdx, hscA, hscB, iscA, nifU, iscS, iscR, hmp_1, APG53169.1, hcr, hcp, erpA, ophA1, antA, nfuA, yiiM, cyaY, nsrR, djlA, ygdK, csdA, ycbX_1
Iron-sulfur cluster assembly, and Cysteine desulfurase, SufS: sufA, sufB, sufC, sufD, sufS, sufE, iscX, fdx, hscA, hscB, iscA, nifU, iscS, iscR, erpA, nfuA, cyaY, djlA, ygdK, csdA
